Pathway: Pyrimidine metabolism - Myotis brandtii (Brandt's bat)
KEGG pathway myb00240
Organism: Myotis brandtii (Brandt's bat) (Eukaryotes > Animals > Mammals > Chiroptera)
The steps and any description are KEGG's general ones. This genome's genes are matched to them by orthology.
Class: Metabolism > Nucleotide metabolism

[Pyrimidine degradation, uracil => beta-alanine, thymine => 3-aminoisobutanoate (module M00046, complete in this genome)]
1) Uracil <=> 5,6-Dihydrouracil. 5,6-Dihydrouracil + NADP+ <=> Uracil + NADPH + H+ (R00978, EC 1.3.1.2). Catalysed by dihydropyrimidine dehydrogenase (NADP+): 102257347.
2) 5,6-Dihydrouracil <=> 3-Ureidopropionate. 5,6-Dihydrouracil + H2O <=> 3-Ureidopropionate (R02269, EC 3.5.2.2). Catalysed by dihydropyrimidinase: DPYS (102245769).
3) 3-Ureidopropionate => beta-Alanine. 3-Ureidopropionate + H2O <=> beta-Alanine + CO2 + Ammonia (R00905, EC 3.5.1.6). Catalysed by beta-ureidopropionase: UPB1 (102241225).
4) New starting compound: Thymine <=> (R)-5,6-Dihydrothymine. (R)-5,6-Dihydrothymine + NADP+ <=> Thymine + NADPH + H+ (R01415, EC 1.3.1.2). Catalysed by dihydropyrimidine dehydrogenase (NADP+): 102257347.
5) (R)-5,6-Dihydrothymine <=> (R)-3-Ureidoisobutyrate. (R)-5,6-Dihydrothymine + H2O <=> (R)-3-Ureidoisobutyrate (R03055, EC 3.5.2.2). Catalysed by dihydropyrimidinase: DPYS.
6) (R)-3-Ureidoisobutyrate => (R)-3-Amino-2-methylpropanoate. (R)-3-Ureidoisobutyrate + H2O <=> (R)-3-Amino-2-methylpropanoate + CO2 + Ammonia (R04666, EC 3.5.1.6). Catalysed by beta-ureidopropionase: UPB1.

[Pyrimidine deoxyribonucleotide biosynthesis, UDP => dTTP (module M00938, complete in this genome)]
1) UDP => dUDP. dUDP + Thioredoxin disulfide + H2O <=> Thioredoxin + UDP (R02018, EC 1.17.4.1). Catalysed by ribonucleoside-diphosphate reductase subunit M1: RRM1 (102262075); ribonucleoside-diphosphate reductase subunit M2: RRM2B (102239344), RRM2 (102255694).
2) dUDP <=> dUTP. ATP + dUDP <=> ADP + dUTP (R02331, EC 2.7.4.6). Catalysed by nucleoside-diphosphate kinase: NME6 (102254576), 102239086, NME4 (102250031), NME7 (102245974); adenylate/nucleoside-diphosphate kinase: AK9 (102250910).
3) dUTP => dUMP. dUTP + H2O <=> dUMP + Diphosphate (R02100, EC 3.6.1.23). Catalysed by dUTP diphosphatase: DUT (102245054).
4) dUMP => dTMP. dUMP + 5,10-Methylenetetrahydrofolate <=> Dihydrofolate + dTMP (R02101, EC 2.1.1.45). Catalysed by thymidylate synthase: TYMS (102240198).
5) dTMP => dTDP. ATP + dTMP <=> ADP + dTDP (R02094, EC 2.7.4.9). Catalysed by dTMP kinase: DTYMK (102263445).
6) dTDP <=> dTTP. ATP + dTDP <=> ADP + dTTP (R02093, EC 2.7.4.6). Catalysed by nucleoside-diphosphate kinase: NME6, 102239086, NME4, NME7; adenylate/nucleoside-diphosphate kinase: AK9.

[Pyrimidine ribonucleotide biosynthesis, UMP => UDP/UTP,CDP/CTP (module M00052, complete in this genome)]
1) UMP <=> UDP. ATP + UMP <=> ADP + UDP (R00158, EC 2.7.4.14). Catalysed by UMP-CMP kinase: CMPK1 (102243435); UMP-CMP kinase 2, mitochondrial: CMPK2 (102257808).
2) UDP <=> UTP. ATP + UDP <=> ADP + UTP (R00156, EC 2.7.4.6). Catalysed by nucleoside-diphosphate kinase: NME6, 102239086, NME4, NME7; adenylate/nucleoside-diphosphate kinase: AK9.
3) UTP => CTP. ATP + UTP + Ammonia <=> ADP + Orthophosphate + CTP (R00571, EC 6.3.4.2). Catalysed by CTP synthase: CTPS1 (102258019), CTPS2 (102251942). Alternatively: ATP + UTP + L-Glutamine + H2O <=> ADP + Orthophosphate + CTP + L-Glutamate (R00573, EC 6.3.4.2). Catalysed by CTP synthase: CTPS1, CTPS2.
4) CTP <=> CDP. ATP + CDP <=> ADP + CTP (R00570, EC 2.7.4.6). Catalysed by nucleoside-diphosphate kinase: NME6, 102239086, NME4, NME7; adenylate/nucleoside-diphosphate kinase: AK9.

[Deoxyribonucleotide biosynthesis, ADP/GDP/CDP/UDP => dATP/dGTP/dCTP/dUTP (module M00053, complete in this genome)]
1) ADP => dADP. dADP + Thioredoxin disulfide + H2O <=> Thioredoxin + ADP (R02017, EC 1.17.4.1). Catalysed by ribonucleoside-diphosphate reductase subunit M1: RRM1; ribonucleoside-diphosphate reductase subunit M2: RRM2B, RRM2.
2) dADP => dATP. ATP + dADP <=> ADP + dATP (R01137, EC 2.7.4.6). Catalysed by nucleoside-diphosphate kinase: NME6, 102239086, NME4, NME7; adenylate/nucleoside-diphosphate kinase: AK9.
3) New starting compound: GDP => dGDP. dGDP + Thioredoxin disulfide + H2O <=> GDP + Thioredoxin (R02019, EC 1.17.4.1). Catalysed by ribonucleoside-diphosphate reductase subunit M1: RRM1; ribonucleoside-diphosphate reductase subunit M2: RRM2B, RRM2.
4) dGDP => dGTP. ATP + dGDP <=> ADP + dGTP (R01857, EC 2.7.4.6). Catalysed by nucleoside-diphosphate kinase: NME6, 102239086, NME4, NME7; adenylate/nucleoside-diphosphate kinase: AK9.
5) New starting compound: CDP => dCDP. dCDP + Thioredoxin disulfide + H2O <=> Thioredoxin + CDP (R02024, EC 1.17.4.1). Catalysed by ribonucleoside-diphosphate reductase subunit M1: RRM1; ribonucleoside-diphosphate reductase subunit M2: RRM2B, RRM2.
6) dCDP <=> dCTP. ATP + dCDP <=> ADP + dCTP (R02326, EC 2.7.4.6). Catalysed by nucleoside-diphosphate kinase: NME6, 102239086, NME4, NME7; adenylate/nucleoside-diphosphate kinase: AK9.
7) New starting compound: UDP => dUDP. Reaction R02018 (RRM1, RRM2B, RRM2), as in step 1 of module M00938.
8) dUDP <=> dUTP. Reaction R02331 (NME6, 102239086, NME4, NME7, AK9), as in step 2 of module M00938.

[De novo pyrimidine biosynthesis, glutamine (+ PRPP) => UMP (module M00051, partly present)]
1) L-Glutamine => Carbamoyl phosphate. 2 ATP + L-Glutamine + HCO3- + H2O <=> 2 ADP + Orthophosphate + L-Glutamate + Carbamoyl phosphate (R00575, EC 6.3.5.5). Catalysed by carbamoyl-phosphate synthase / aspartate carbamoyltransferase / dihydroorotase: CAD (102255715).
2) Carbamoyl phosphate => N-Carbamoyl-L-aspartate. Carbamoyl phosphate + L-Aspartate <=> Orthophosphate + N-Carbamoyl-L-aspartate (R01397, EC 2.1.3.2). Catalysed by carbamoyl-phosphate synthase / aspartate carbamoyltransferase / dihydroorotase: CAD.
3) N-Carbamoyl-L-aspartate <=> (S)-Dihydroorotate. (S)-Dihydroorotate + H2O <=> N-Carbamoyl-L-aspartate (R01993, EC 3.5.2.3). Catalysed by carbamoyl-phosphate synthase / aspartate carbamoyltransferase / dihydroorotase: CAD.
4) (S)-Dihydroorotate <=> Orotate. (S)-Dihydroorotate + Quinone <=> Orotate + Hydroquinone (R01868, EC 1.3.5.2). Catalysed by dihydroorotate dehydrogenase: DHODH (102261431).
5) Orotate + 5-Phospho-alpha-D-ribose 1-diphosphate <=> Orotidine 5'-phosphate. Orotidine 5'-phosphate + Diphosphate <=> Orotate + 5-Phospho-alpha-D-ribose 1-diphosphate (R01870, EC 2.4.2.10). Catalysed by uridine monophosphate synthetase: UMPS (102261895).
6) Orotidine 5'-phosphate => UMP. Orotidine 5'-phosphate <=> UMP + CO2 (R00965, EC 4.1.1.23). Catalysed by uridine monophosphate synthetase: UMPS.

[Further reactions]
UMP => Uridine. UMP + H2O <=> Uridine + Orthophosphate (R00963, EC 3.1.3.5). Catalysed by 5'-nucleotidase: NT5C1A (102241446), NT5C (102261268), NT5C2 (102257545), 102256566; 5'-nucleotidase: NT5E (102246604).
Uridine => UMP. ATP + Uridine <=> ADP + UMP (R00964, EC 2.7.1.48). Catalysed by uridine kinase: UCK1 (102255158), 102260760, UCK2 (102243237).
Uridine => UMP. UTP + Uridine <=> UDP + UMP (R00967). Catalysed by uridine kinase: UCK1, 102260760, UCK2.
Uridine => UMP. GTP + Uridine <=> GDP + UMP (R00968, EC 2.7.1.48). Catalysed by uridine kinase: UCK1, 102260760, UCK2.
Uridine => UMP. ITP + Uridine <=> IDP + UMP (R00970). Catalysed by uridine kinase: UCK1, 102260760, UCK2.
Uridine <=> Uracil. Uridine + Orthophosphate <=> Uracil + alpha-D-Ribose 1-phosphate (R01876, EC 2.4.2.3). Catalysed by uridine phosphorylase: UPP1 (102255555), UPP2 (102243689).
Uridine => UMP. dGTP + Uridine <=> dGDP + UMP (R01880). Catalysed by uridine kinase: UCK1, 102260760, UCK2.
Uridine => UMP. dTTP + Uridine <=> dTDP + UMP (R02097). Catalysed by uridine kinase: UCK1, 102260760, UCK2.
Uridine => UMP. dCTP + Uridine <=> dCDP + UMP (R02327). Catalysed by uridine kinase: UCK1, 102260760, UCK2.
Uridine => UMP. dUTP + Uridine <=> dUDP + UMP (R02332). Catalysed by uridine kinase: UCK1, 102260760, UCK2.
UDP => UMP. UDP + H2O <=> UMP + Orthophosphate (R00155, EC 3.6.1.5, 3.6.1.6). Catalysed by apyrase: ENTPD1 (102256383), ENTPD3 (102255350), ENTPD8 (102243699); ectonucleoside triphosphate diphosphohydrolase 5/6: ENTPD6 (102243929), ENTPD5 (102262670); soluble calcium-activated nucleotidase 1: CANT1 (102251396); ectonucleoside triphosphate diphosphohydrolase 4: ENTPD4 (102251399).
dUMP => dUDP. ATP + dUMP <=> ADP + dUDP (R02098, EC 2.7.4.9). Catalysed by dTMP kinase: DTYMK.
dUMP => Deoxyuridine. dUMP + H2O <=> Deoxyuridine + Orthophosphate (R02102, EC 3.1.3.5, 3.1.3.89). Catalysed by 5'-nucleotidase: NT5C1A, NT5C, NT5C2, 102256566; 5'-deoxynucleotidase: HDDC2 (102248189); 5'-nucleotidase: NT5E.
Deoxyuridine => dUMP. ATP + Deoxyuridine <=> ADP + dUMP (R02099, EC 2.7.1.21). Catalysed by thymidine kinase: TK1 (102253174), TK2 (102240961).
Deoxyuridine <=> Uracil. Deoxyuridine + Orthophosphate <=> Uracil + 2-Deoxy-D-ribose 1-phosphate (R02484, EC 2.4.2.3, 2.4.2.4). Catalysed by uridine phosphorylase: UPP1, UPP2; thymidine phosphorylase: TYMP (102258428).
dTMP => Thymidine. dTMP + H2O <=> Thymidine + Orthophosphate (R01569, EC 3.1.3.5, 3.1.3.89). Catalysed by 5'-nucleotidase: NT5C1A, NT5C, NT5C2, 102256566; 5'-deoxynucleotidase: HDDC2; 5'-nucleotidase: NT5E.
Thymidine => dTMP. ATP + Thymidine <=> ADP + dTMP (R01567, EC 2.7.1.21). Catalysed by thymidine kinase: TK1, TK2.
Thymidine <=> Thymine + 2-Deoxy-D-ribose 1-phosphate. Thymidine + Orthophosphate <=> Thymine + 2-Deoxy-D-ribose 1-phosphate (R01570, EC 2.4.2.4). Catalysed by thymidine phosphorylase: TYMP.
dTDP => dTMP. dTDP + H2O <=> dTMP + Orthophosphate (R02092, EC 3.6.1.5). Catalysed by apyrase: ENTPD1, ENTPD3, ENTPD8.
dTTP => dTDP. dTTP + H2O <=> dTDP + Orthophosphate (R02095, EC 3.6.1.5). Catalysed by apyrase: ENTPD1, ENTPD3, ENTPD8.
dTTP => dTMP. dTTP + H2O <=> dTMP + Diphosphate (R11323, EC 3.6.1.9, 3.6.1.-). Catalysed by ectonucleotide pyrophosphatase/phosphodiesterase family member 1/3: ENPP3 (102253850), ENPP1 (102254149); putative bifunctional nucleoside triphosphate pyrophosphatase / methyltransferase: ASMTL (102248407).
UTP => UDP. UTP + H2O <=> UDP + Orthophosphate (R00159, EC 3.6.1.5). Catalysed by apyrase: ENTPD1, ENTPD3, ENTPD8.
UTP => UMP. UTP + H2O <=> UMP + Diphosphate (R00662, EC 3.6.1.9, 3.6.1.-). Catalysed by ectonucleotide pyrophosphatase/phosphodiesterase family member 1/3: ENPP3, ENPP1; putative bifunctional nucleoside triphosphate pyrophosphatase / methyltransferase: ASMTL.
CTP => CMP. CTP + H2O <=> CMP + Diphosphate (R00515, EC 3.6.1.9, 3.6.1.-). Catalysed by ectonucleotide pyrophosphatase/phosphodiesterase family member 1/3: ENPP3, ENPP1; putative bifunctional nucleoside triphosphate pyrophosphatase / methyltransferase: ASMTL.
Cytidine => CMP. ATP + Cytidine <=> ADP + CMP (R00513, EC 2.7.1.48). Catalysed by uridine kinase: UCK1, 102260760, UCK2.
CMP => Cytidine. CMP + H2O <=> Cytidine + Orthophosphate (R00511, EC 3.1.3.5, 3.1.3.91). Catalysed by 5'-nucleotidase: NT5C1A, NT5C, NT5C2, 102256566; 5'-nucleotidase: NT5E; 7-methylguanosine nucleotidase: NT5C3A (102254886), NT5C3B (102258360).
Cytidine => CMP. UTP + Cytidine <=> UDP + CMP (R00516). Catalysed by uridine kinase: UCK1, 102260760, UCK2.
CMP <=> CDP. ATP + CMP <=> ADP + CDP (R00512, EC 2.7.4.14). Catalysed by UMP-CMP kinase: CMPK1; UMP-CMP kinase 2, mitochondrial: CMPK2.
CDP => CMP. CDP + H2O <=> CMP + Orthophosphate (R00514, EC 3.6.1.5). Catalysed by apyrase: ENTPD1, ENTPD3, ENTPD8.
dCTP => dCMP. dCTP + H2O <=> dCMP + Diphosphate (R01668, EC 3.6.1.12). Catalysed by dCTP diphosphatase: 102241958, DCTPP1 (102244697).
dCMP => dUMP. dCMP + H2O <=> dUMP + Ammonia (R01663, EC 3.5.4.12). Catalysed by dCMP deaminase: DCTD (102261061).
dCMP => Deoxycytidine. dCMP + H2O <=> Deoxycytidine + Orthophosphate (R01664, EC 3.1.3.5, 3.1.3.89). Catalysed by 5'-nucleotidase: NT5C1A, NT5C, NT5C2, 102256566; 5'-deoxynucleotidase: HDDC2; 5'-nucleotidase: NT5E.
Deoxycytidine => dCMP. ATP + Deoxycytidine <=> ADP + dCMP (R01666, EC 2.7.1.74). Catalysed by deoxycitidine/deoxyadenosine/deoxyguanosine kinase: DCK (102261934), 102246003.
dCMP <=> dCDP. ATP + dCMP <=> ADP + dCDP (R01665, EC 2.7.4.14). Catalysed by UMP-CMP kinase: CMPK1; UMP-CMP kinase 2, mitochondrial: CMPK2.
2'-Deoxy-5-hydroxymethylcytidine-5'-diphosphate => 2'-Deoxy-5-hydroxymethylcytidine-5'-triphosphate. 2'-Deoxy-5-hydroxymethylcytidine-5'-diphosphate + ATP <=> 2'-Deoxy-5-hydroxymethylcytidine-5'-triphosphate + ADP (R00139, EC 2.7.4.6). Catalysed by nucleoside-diphosphate kinase: NME6, 102239086, NME4, NME7.
Deoxycytidine => Deoxyuridine. Deoxycytidine + H2O <=> Deoxyuridine + Ammonia (R02485, EC 3.5.4.5). Catalysed by cytidine deaminase: CDA (102239653).
Cytidine => CMP. GTP + Cytidine <=> GDP + CMP (R00517, EC 2.7.1.48). Catalysed by uridine kinase: UCK1, 102260760, UCK2.
Cytidine => CMP. dATP + Cytidine <=> dADP + CMP (R01548). Catalysed by uridine kinase: UCK1, 102260760, UCK2.
Cytidine => Uridine. Cytidine + H2O <=> Uridine + Ammonia (R01878, EC 3.5.4.5). Catalysed by cytidine deaminase: CDA.
Cytidine => CMP. dGTP + Cytidine <=> dGDP + CMP (R02091). Catalysed by uridine kinase: UCK1, 102260760, UCK2.
Cytidine => CMP. dCTP + Cytidine <=> dCDP + CMP (R02371). Catalysed by uridine kinase: UCK1, 102260760, UCK2.
Cytidine => CMP. dUTP + Cytidine <=> dUDP + CMP (R02372). Catalysed by uridine kinase: UCK1, 102260760, UCK2.
CTP => CDP. CTP + H2O <=> CDP + Orthophosphate (R00569, EC 3.6.1.5). Catalysed by apyrase: ENTPD1, ENTPD3, ENTPD8.
P1,P4-Bis(5'-uridyl) tetraphosphate => UTP. P1,P4-Bis(5'-uridyl) tetraphosphate + H2O <=> UTP + UMP (R00969, EC 3.6.1.17). Catalysed by bis(5'-nucleosidyl)-tetraphosphatase: NUDT2 (102259354).

[Compounds on the reference map, across all species]
UDP; DNA; RNA; CMP; CTP; L-Glutamine; UTP; Urea; beta-Alanine; UMP; Uracil; CDP; 5-Phospho-alpha-D-ribose 1-diphosphate; Carbamoyl phosphate; Thymine; Thymidine; 3-Oxopropanoate; dCMP; Orotate; Uridine; (S)-Dihydroorotate; dTDP; dTMP; dUMP; Cytosine; Malonate; 5,6-Dihydrouracil; N-Carbamoyl-L-aspartate; dCTP; dTTP; dUTP; Cytidine; Deoxyuridine; 2-Deoxy-D-ribose 1-phosphate; dCDP; Barbiturate; Deoxycytidine; 3',5'-Cyclic CMP; 3-Hydroxypropanoate; Orotidine 5'-phosphate; Pseudouridine 5'-phosphate; (R)-3-Amino-2-methylpropanoate; dUDP; 3'-UMP; Carbamate; Pseudouridine; Methylmalonate; 2',3'-Cyclic CMP; 2',3'-Cyclic UMP; 5-Methylcytosine; 3-Ureidopropionate; 5-Hydroxymethyldeoxycytidylate; 5-Methylbarbiturate; 3'-CMP; P1,P4-Bis(5'-uridyl) tetraphosphate; 2'-Deoxy-5-hydroxymethylcytidine-5'-diphosphate; 2'-Deoxy-5-hydroxymethylcytidine-5'-triphosphate; 3-Oxo-3-ureidopropanoate; (Z)-3-Ureidoacrylate peracid; (Z)-3-Peroxyaminoacrylate; Aminoacrylate; Ureidoacrylate; 3-Oxo-3-ureidoisobutyrate; (R)-5,6-Dihydrothymine; (R)-3-Ureidoisobutyrate; 3',5'-Cyclic UMP

[Modules complete in this genome]
Pyrimidine degradation, uracil => beta-alanine, thymine => 3-aminoisobutanoate (M00046)
Pyrimidine ribonucleotide biosynthesis, UMP => UDP/UTP,CDP/CTP (M00052)
Deoxyribonucleotide biosynthesis, ADP/GDP/CDP/UDP => dATP/dGTP/dCTP/dUTP (M00053)
Pyrimidine deoxyribonucleotide biosynthesis, UDP => dTTP (M00938)

[Related pathways]
Pentose phosphate pathway; Arginine biosynthesis; Alanine, aspartate and glutamate metabolism; Valine, leucine and isoleucine degradation; beta-Alanine metabolism
